Secondary metabolism > phenolics > flavonoid biosynthesis
Arabidopsis thaliana, MapMan bin assignment (PLAZA 5.0)

Identifier: 9.2.2
Parent bin: Secondary metabolism > phenolics
Child terms with annotated genes: Secondary metabolism > phenolics > flavonoid biosynthesis > polyketide/acetate pathway (7); Secondary metabolism > phenolics > flavonoid biosynthesis > anthocyanidins (5); Secondary metabolism > phenolics > flavonoid biosynthesis > chalcones (2); Secondary metabolism > phenolics > flavonoid biosynthesis > flavanones (4); Secondary metabolism > phenolics > flavonoid biosynthesis > flavones (1); Secondary metabolism > phenolics > flavonoid biosynthesis > dihydroflavonols (2); Secondary metabolism > phenolics > flavonoid biosynthesis > flavonols (6); Secondary metabolism > phenolics > flavonoid biosynthesis > flavonol glycosides (12); Secondary metabolism > phenolics > flavonoid biosynthesis > isoflavonoids (1)

Secondary metabolism > phenolics > flavonoid biosynthesis > polyketide/acetate pathway (7):
- ACC1 (acetyl-CoA carboxylase 1)
- ACC2 (acetyl-CoA carboxylase 2)
- AT1G06550 (ATP-dependent caseinolytic (Clp) protease/crotonase family protein)
- AT1G65560 (Zinc-binding dehydrogenase family protein)
- KAT5 (peroxisomal 3-keto-acyl-CoA thiolase 2)
- PKT3 (peroxisomal 3-ketoacyl-CoA thiolase 3)
- PKT4 (peroxisomal 3-ketoacyl-CoA thiolase 4)

Secondary metabolism > phenolics > flavonoid biosynthesis > anthocyanidins (5):
- LDOX (leucoanthocyanidin dioxygenase)
- AT1G03940 (HXXXD-type acyl-transferase family protein)
- AT1G03495 (HXXXD-type acyl-transferase family protein)
- BAN (NAD(P)-binding Rossmann-fold superfamily protein)
- DFR (dihydroflavonol 4-reductase)

Secondary metabolism > phenolics > flavonoid biosynthesis > chalcones (2):
- AT1G23390 (Kelch repeat-containing F-box family protein)
- TT4 (Chalcone and stilbene synthase family protein)

Secondary metabolism > phenolics > flavonoid biosynthesis > flavanones (4):
AT5G66220, AT5G66230, CHIL, TT5

Secondary metabolism > phenolics > flavonoid biosynthesis > flavones (1):
DMR6

Secondary metabolism > phenolics > flavonoid biosynthesis > dihydroflavonols (2):
TT7 F3H

Secondary metabolism > phenolics > flavonoid biosynthesis > flavonols (6):
- FLS1 (flavonol synthase 1)
- FLS2
- FLS3 (flavonol synthase 3)
- FLS4 (flavonol synthase 4)
- FLS5 (flavonol synthase 5)
- FLS6 (flavonol synthase 6)

Secondary metabolism > phenolics > flavonoid biosynthesis > flavonol glycosides (12):
AT1G51210, AT5G03490, AT5G17040, UGT73B1, UGT73B2, UGT73B3, UGT73B4, UGT73B5, UGT78D1, UGT78D2, UGT78D3, UGT89B1

Secondary metabolism > phenolics > flavonoid biosynthesis > isoflavonoids (1):
CYP93D1
